MapMan bin: RNA processing > organelle machinery > ribonuclease activities > endoribonuclease (MNU)
Species: Lonicera japonica
Database: MapMan bin assignment (PLAZA 5.0)
Identifier: 16.11.1.7
Parent bin: RNA processing > organelle machinery > ribonuclease activities

Genes assigned to this bin (4):
- Lj2A577G26
- Lj2A577G25
- Lj2A589G33
- Lj4C857T4
